Organism: Pasteurella felis. Proteins placed by automatic annotation (unreviewed entries).

Member: L-fucose mutarotase (EC 5.1.3.29); D-ribose pyranase (EC 5.4.99.62). Genes: fucU (B0188_01915, A0A1T0B8P8)
  alpha-L-fucose = beta-L-fucose [RHEA:25580]
  beta-D-ribopyranose = beta-D-ribofuranose [RHEA:25432]

Pathway: L-fucose metabolism (carbohydrate metabolism) in Pasteurella felis.
